D-Amino acid metabolism - Streptomyces moderatus
KEGG pathway smod00470
Organism: Streptomyces moderatus (Prokaryotes > Bacteria > Actinomycetota > Streptomyces)
The steps and any description are KEGG's general ones. This genome's genes are matched to them by orthology.
Only part of this genome's gene assignments is listed here.
Class: Metabolism > Metabolism of other amino acids

Reactions
* D-Arginine => D-Ornithine. D-Arginine + H2O <=> D-Ornithine + Urea (R02458, EC 3.5.3.10). Catalysed by guanidinobutyrase / D-arginase: speB (POD33_06425).
* L-Alanine <=> D-Alanine (R00401, EC 5.1.1.1). Catalysed by alanine racemase: alr (POD33_16840).
* D-Glutamine => D-Glutamate. D-Glutamine + H2O <=> D-Glutamate + Ammonia (R01579, EC 3.5.1.2). Catalysed by glutaminase: POD33_31555; phosphoribosylformylglycinamidine synthase subunit PurQ / glutaminase: purQ (POD33_08380).
* D-Glutamate => UDP-N-acetylmuramoyl-L-alanyl-D-glutamate. ATP + UDP-N-acetylmuramoyl-L-alanine + D-Glutamate <=> ADP + Orthophosphate + UDP-N-acetylmuramoyl-L-alanyl-D-glutamate (R02783, EC 6.3.2.9). Catalysed by UDP-N-acetylmuramoylalanine--D-glutamate ligase: murD (POD33_02120).
* LL-2,6-Diaminoheptanedioate <=> meso-2,6-Diaminoheptanedioate (R02735, EC 5.1.1.7). Catalysed by diaminopimelate epimerase: dapF (POD33_22460).
* meso-2,6-Diaminoheptanedioate => L-Lysine. meso-2,6-Diaminoheptanedioate <=> L-Lysine + CO2 (R00451, EC 4.1.1.20). Catalysed by diaminopimelate decarboxylase: POD33_15330, lysA (POD33_28835), POD33_31030.
